# Protein homeostasis > ubiquitin-proteasome system > ubiquitin-fold protein conjugation > ubiquitin conjugation (ubiquitylation) > ubiquitin-ligase E3 activities > RBR-type E3 ligase activities > E3 ubiquitin ligase (RBR-Helicase)

Organism: Petunia axillaris
Source: MapMan bin assignment (PLAZA 5.0)

Genes assigned to this bin (2):
- Peaxi162Scf00237g01219
- Peaxi162Scf00569g00315

Identifier: 19.2.2.1.4.4.3
Parent bin: Protein homeostasis > ubiquitin-proteasome system > ubiquitin-fold protein conjugation > ubiquitin conjugation (ubiquitylation) > ubiquitin-ligase E3 activities > RBR-type E3 ligase activities
